DNA replication in Bos taurus

Class: Genetic information processing. Proteins placed by automatic annotation (unreviewed entries).

Member: ribonucleoside-diphosphate reductase (EC 1.17.4.1). Genes: RRM1 (F1MSF1)
  a 2'-deoxyribonucleoside 5'-diphosphate + [thioredoxin]-disulfide + H2O = a ribonucleoside 5'-diphosphate + [thioredoxin]-dithiol [RHEA:23252]
